Ornithobacterium rhinotracheale AT-581-S23-11-1
===============================================

Carbohydrate-active enzymes of this genome, by CAZy family (locus or protein name [GenBank protein]).
Taxonomy ID: 28251
Lineage: cellular organisms; Bacteria; Pseudomonadati; FCB group; Bacteroidota/Chlorobiota group; Bacteroidota; Flavobacteriia; Flavobacteriales; Weeksellaceae; Ornithobacterium
Glycoside Hydrolases (GH) in 39 proteins; GlycosylTransferases (GT) in 29 proteins; Polysaccharide Lyases (PL) in 3 proteins; Carbohydrate Esterases (CE) in 3 proteins; Carbohydrate-Binding Modules (CBM) in 10 proteins

GH2 (3): RAO02_06510 (fragment) [XHU28279.1]; RAO02_08830 [XHU28704.1]; RAO02_09415 [XHU30067.1]
GH2+CBM32 (1): RAO02_06190 [XHU30052.1]
GH3 (1): RAO02_01525 [XHU29321.1]
GH13 (2): RAO02_08840 [XHU28706.1]; RAO02_02560 [XHU29499.1]
GH18 (3): RAO02_08385 (fragment) [XHU28620.1]; RAO02_08380 (fragment) [XHU28619.1]; RAO02_01750 [XHU29361.1]
GH19 (4): RAO02_05555 [XHU28101.1]; RAO02_01905 [XHU29386.1]; RAO02_07355 [XHU28431.1]; RAO02_05375 [XHU28068.1]
GH20 (3): RAO02_00690 (fragment) [XHU29163.1]; RAO02_09420 [XHU28809.1]; RAO02_08965 [XHU28730.1]
GH27 (1): RAO02_01350 [XHU29291.1]
GH27+CBM35 (1): RAO02_02625 [XHU29512.1]
GH29 (2): RAO02_01540 [XHU29324.1]; RAO02_00085 [XHU29048.1]
GH31+CBM32 (1): RAO02_01475 [XHU29315.1]
GH33 (1): RAO02_08835 [XHU28705.1]
GH73+CBM50+CBM50 (1): RAO02_05900 [XHU28165.1]
GH84 (1): RAO02_06280 [XHU28236.1]
GH88 (1): RAO02_08795 [XHU28697.1]
GH92 (3): RAO02_09370 [XHU28800.1]; RAO02_06525 [XHU28282.1]; RAO02_02790 [XHU29544.1]
GH97 (2): RAO02_01995 [XHU29399.1]; RAO02_01760 [XHU29363.1]
GH109 (1): RAO02_07965 [XHU28545.1]
GH125 (1): RAO02_00165 [XHU29063.1]
GH130 (1): RAO02_08960 [XHU28729.1]
GH154 (1): RAO02_10360 [XHU28993.1]
GH171 (1): RAO02_06465 [XHU28271.1]
GT2 (10): RAO02_05290 [XHU30050.1]; RAO02_06725 [XHU28318.1]; RAO02_00195 [XHU29069.1]; RAO02_05045 [XHU29969.1]; RAO02_05035 [XHU29967.1]; RAO02_00190 [XHU29068.1]; RAO02_04575 [XHU29880.1]; RAO02_04560 [XHU29877.1]; RAO02_00830 [XHU29190.1]; RAO02_01360 [XHU29293.1]
GT4 (5): RAO02_04580 (fragment) [XHU29881.1]; RAO02_05020 [XHU29964.1]; RAO02_01530 (BshA) [XHU29322.1]; RAO02_04585 [XHU29882.1]; RAO02_04520 (fragment) [XHU29869.1]
GT5 (2): RAO02_05815 (fragment) [XHU28149.1]; RAO02_10490 [XHU29017.1]
GT9 (1): RAO02_06435 [XHU28266.1]
GT19 (1): RAO02_06705 (LpxB) [XHU28314.1]
GT28 (1): RAO02_06225 (MurG) [XHU28225.1]
GT30 (1): RAO02_07865 [XHU28528.1]
GT35 (1): RAO02_07540 (GlgP) [XHU28465.1]
GT51 (2): RAO02_03635 (MtgA) [XHU29699.1]; RAO02_05765 [XHU28139.1]
GT100 (1): RAO02_04555 [XHU29876.1]
GT119 (2): RAO02_06230 [XHU28226.1]; RAO02_04445 (RodA) [XHU30042.1]
GT122 (1): RAO02_04570 [XHU29879.1]
GTnc (1): RAO02_00080 [XHU29047.1]
PL8 (3): RAO02_01535 [XHU29323.1]; RAO02_04225 [XHU29813.1]; RAO02_04220 [XHU29812.1]
CE4 (1): RAO02_09095 [XHU28751.1]
CE11 (1): RAO02_04770 [XHU29917.1]
CE14 (1): RAO02_00335 (Bshb1) [XHU29096.1]
CBM20+CBM20+GH77 (1): RAO02_08750 [XHU28688.1]
CBM32 (2): RAO02_04290 [XHU29826.1]; RAO02_10465 [XHU29013.1]
CBM48+GH13 (2): RAO02_09275 [XHU28785.1]; RAO02_07995 (GlgX) [XHU28550.1]
CBM50+CBM50+CBM50+CBM50 (1): RAO02_08230 [XHU28593.1]